S-adenosyl-L-methionine biosynthesis in Nocardioides albus

Class: Amino-acid biosynthesis. Proteins placed by automatic annotation (unreviewed entries).

Sub-pathway: S-adenosyl-L-methionine from L-methionine
Step 1 of 1: methionine adenosyltransferase (EC 2.5.1.6). Genes: metK (FHS12_004712, A0A7W5FB15)
  L-methionine + ATP + H2O = S-adenosyl-L-methionine + phosphate + diphosphate [RHEA:21080]
